Cyp2b19
Organism: Mus musculus (translated from human by orthology)
Evidence: text mining, prediction, high-throughput screens or automatic expansion of pathway diagrams; not curated as such by hand
Identifier: O55071
Protein name: Cytochrome P450 2B19

Text-mined or predicted regulation:
1. Foxl2 (Forkhead box protein L2) induces transcription of Cyp2b19 [ExTRI; PMID 16720712, 21862621, 22847492]
2. Cebpb (CCAAT/enhancer-binding protein beta) induces transcription of Cyp2b19 [ExTRI; PMID 11994385, 8751713]
3. Cebpg (CCAAT/enhancer-binding protein gamma) induces transcription of Cyp2b19 [ExTRI; PMID 11994385, 20624854]
4. Sfpq (Splicing factor, proline- and glutamine-rich) induces transcription of Cyp2b19 [ExTRI; PMID 12217897, 20371701]
5. Sp1 induces transcription of Cyp2b19 [ExTRI; PMID 20371701, 8751713]
6. Gabpa (GA-binding protein alpha chain) induces transcription of Cyp2b19 [ExTRI; PMID 8751713]
7. Hr induces transcription of Cyp2b19 [ExTRI; PMID 2359402]
8. Jun (Transcription factor Jun) induces transcription of Cyp2b19 [ExTRI; PMID 8885243]
9. Ncoa1 (Nuclear receptor coactivator 1) induces transcription of Cyp2b19 [ExTRI; PMID 16882880]
10. Ncoa3 induces transcription of Cyp2b19 [ExTRI; PMID 20079471]
11. Nr0b1 (Nuclear receptor subfamily 0 group B member 1) induces transcription of Cyp2b19 [ExTRI; PMID 12213901]
12. Stat5a (Signal transducer and activator of transcription 5A) induces transcription of Cyp2b19 [ExTRI; PMID 16289657]
13. Tp53 (Cellular tumor antigen p53) induces transcription of Cyp2b19 [ExTRI; PMID 23054612]
14. Ubp1 (Upstream-binding protein 1) induces transcription of Cyp2b19 [ExTRI; PMID 8751713]
15. Wt1 induces transcription of Cyp2b19 [ExTRI; PMID 12213901]
16. Transcription factors without a cited paper, each regulates transcription of Cyp2b19: Ctcf, Fos, Gata2, Gata3, Stat1, Tfap2c [PAZAR, DoRothEA confidence D]; Hif1a [RegNetwork, TRED, DoRothEA confidence D]